Pathway: Xylene degradation - Corynebacterium diphtheriae HC03
KEGG pathway cdr00622
Organism: Corynebacterium diphtheriae HC03 (Prokaryotes > Bacteria > Actinomycetota > Corynebacterium)
Derived from the reference map by orthology, which does not show that the pathway is active here.
Class: Metabolism > Xenobiotics biodegradation and metabolism

Reactions:
  2-Hydroxy-2,4-pentadienoate => 4-Hydroxy-2-oxopentanoate. 2-Hydroxy-2,4-pentadienoate + H2O <=> 4-Hydroxy-2-oxopentanoate (R02601, EC 4.2.1.80). Catalysed by 2-keto-4-pentenoate hydratase: mhpD (CDHC03_1947).
  4-Hydroxy-2-oxopentanoate => Pyruvate + Acetaldehyde. Acetaldehyde + Pyruvate <=> 4-Hydroxy-2-oxopentanoate (R00750, EC 4.1.3.39). Catalysed by 4-hydroxy 2-oxovalerate aldolase: mhpE (CDHC03_1949).
  Acetaldehyde <=> Acetyl-CoA. Acetaldehyde + CoA + NAD+ <=> Acetyl-CoA + NADH + H+ (R00228, EC 1.2.1.10). Catalysed by acetaldehyde dehydrogenase: mhpF (CDHC03_1948).
